# Aminoacyl-tRNA biosynthesis - Fusarium venenatum
KEGG pathway fvn00970
Organism: Fusarium venenatum (Eukaryotes > Fungi > Ascomycetes > Sordariomycetes)
Genes are placed on KEGG's reference pathway by orthology. The organism may not use every step.
Class: Genetic Information Processing > Translation

Reactions:
* L-Tyrosine => L-Tyrosyl-tRNA(Tyr). ATP + L-Tyrosine + tRNA(Tyr) <=> AMP + Diphosphate + L-Tyrosyl-tRNA(Tyr) (R02918, EC 6.1.1.1). Catalysed by tyrosyl-tRNA synthetase: FVRRES_00948, FVRRES_12262.
* L-Alanine => L-Alanyl-tRNA. ATP + L-Alanine + tRNA(Ala) <=> AMP + Diphosphate + L-Alanyl-tRNA (R03038, EC 6.1.1.7). Catalysed by alanyl-tRNA synthetase: FVRRES_01135.
* L-Arginine => L-Arginyl-tRNA(Arg). ATP + L-Arginine + tRNA(Arg) <=> AMP + Diphosphate + L-Arginyl-tRNA(Arg) (R03646, EC 6.1.1.19). Catalysed by arginyl-tRNA synthetase: FVRRES_00961, FVRRES_11263.
* L-Asparagine => L-Asparaginyl-tRNA(Asn). ATP + L-Asparagine + tRNA(Asn) <=> AMP + Diphosphate + L-Asparaginyl-tRNA(Asn) (R03648, EC 6.1.1.22). Catalysed by asparaginyl-tRNA synthetase: FVRRES_05531, FVRRES_10160.
* L-Asparaginyl-tRNA(Asn) => L-Aspartyl-tRNA(Asn). L-Asparaginyl-tRNA(Asn) + L-Glutamate + Orthophosphate + ADP <=> L-Aspartyl-tRNA(Asn) + L-Glutamine + ATP + H2O (R04212, EC 6.3.5.6). Catalysed by aspartyl-tRNA(Asn)/glutamyl-tRNA(Gln) amidotransferase subunit A: FVRRES_10046; aspartyl-tRNA(Asn)/glutamyl-tRNA(Gln) amidotransferase subunit B: FVRRES_09669.
* L-Cysteine => L-Cysteinyl-tRNA(Cys). ATP + L-Cysteine + tRNA(Cys) <=> AMP + Diphosphate + L-Cysteinyl-tRNA(Cys) (R03650, EC 6.1.1.16). Catalysed by cysteinyl-tRNA synthetase: FVRRES_09543.
* L-Glutamine => Glutaminyl-tRNA. ATP + L-Glutamine + tRNA(Gln) <=> AMP + Diphosphate + Glutaminyl-tRNA (R03652, EC 6.1.1.18). Catalysed by glutaminyl-tRNA synthetase: FVRRES_02977.
* Glutaminyl-tRNA => L-Glutamyl-tRNA(Gln). Glutaminyl-tRNA + L-Glutamate + Orthophosphate + ADP <=> L-Glutamyl-tRNA(Gln) + L-Glutamine + ATP + H2O (R03905, EC 6.3.5.7). Catalysed by aspartyl-tRNA(Asn)/glutamyl-tRNA(Gln) amidotransferase subunit A: FVRRES_10046; aspartyl-tRNA(Asn)/glutamyl-tRNA(Gln) amidotransferase subunit B: FVRRES_09669.
* Glycine => Glycyl-tRNA(Gly). ATP + Glycine + tRNA(Gly) <=> AMP + Diphosphate + Glycyl-tRNA(Gly) (R03654, EC 6.1.1.14). Catalysed by glycyl-tRNA synthetase: FVRRES_11713.
* L-Histidine => L-Histidyl-tRNA(His). ATP + L-Histidine + tRNA(His) <=> AMP + Diphosphate + L-Histidyl-tRNA(His) (R03655, EC 6.1.1.21). Catalysed by histidyl-tRNA synthetase: FVRRES_11626.
* L-Isoleucine => L-Isoleucyl-tRNA(Ile). ATP + L-Isoleucine + tRNA(Ile) <=> AMP + Diphosphate + L-Isoleucyl-tRNA(Ile) (R03656, EC 6.1.1.5). Catalysed by isoleucyl-tRNA synthetase: FVRRES_00878, FVRRES_10077.
* L-Leucine => L-Leucyl-tRNA. ATP + L-Leucine + tRNA(Leu) <=> AMP + Diphosphate + L-Leucyl-tRNA (R03657, EC 6.1.1.4). Catalysed by leucyl-tRNA synthetase: FVRRES_09592, FVRRES_11910.
* L-Lysine => L-Lysyl-tRNA. ATP + L-Lysine + tRNA(Lys) <=> AMP + Diphosphate + L-Lysyl-tRNA (R03658, EC 6.1.1.6). Catalysed by lysyl-tRNA synthetase, class II: FVRRES_01097, FVRRES_05407.
* L-Methionine => L-Methionyl-tRNA. ATP + L-Methionine + tRNA(Met) <=> AMP + Diphosphate + L-Methionyl-tRNA (R03659, EC 6.1.1.10). Catalysed by methionyl-tRNA synthetase: FVRRES_05236, FVRRES_09490.
* L-Methionyl-tRNA + 10-Formyltetrahydrofolate <=> Tetrahydrofolate + N-Formylmethionyl-tRNA (R03940, EC 2.1.2.9). Catalysed by methionyl-tRNA formyltransferase: FVRRES_03577.
* L-Phenylalanine => L-Phenylalanyl-tRNA(Phe). ATP + L-Phenylalanine + tRNA(Phe) <=> AMP + Diphosphate + L-Phenylalanyl-tRNA(Phe) (R03660, EC 6.1.1.20). Catalysed by phenylalanyl-tRNA synthetase alpha chain: FVRRES_01375, FVRRES_01767; phenylalanyl-tRNA synthetase beta chain: FVRRES_08798.
* L-Proline => L-Prolyl-tRNA(Pro). ATP + L-Proline + tRNA(Pro) <=> AMP + Diphosphate + L-Prolyl-tRNA(Pro) (R03661, EC 6.1.1.15). Catalysed by prolyl-tRNA synthetase: FVRRES_01634, FVRRES_09013.
* L-Serine => L-Seryl-tRNA(Ser). ATP + L-Serine + tRNA(Ser) <=> AMP + Diphosphate + L-Seryl-tRNA(Ser) (R03662, EC 6.1.1.11). Catalysed by seryl-tRNA synthetase: FVRRES_07266, FVRRES_07474.
* L-Threonine => L-Threonyl-tRNA(Thr). ATP + L-Threonine + tRNA(Thr) <=> AMP + Diphosphate + L-Threonyl-tRNA(Thr) (R03663, EC 6.1.1.3). Catalysed by threonyl-tRNA synthetase: FVRRES_00953, FVRRES_01535.
* L-Tryptophan => L-Tryptophanyl-tRNA(Trp). ATP + L-Tryptophan + tRNA(Trp) <=> AMP + Diphosphate + L-Tryptophanyl-tRNA(Trp) (R03664, EC 6.1.1.2). Catalysed by tryptophanyl-tRNA synthetase: FVRRES_00232, FVRRES_03038, FVRRES_03569.
* L-Valine => L-Valyl-tRNA(Val). ATP + L-Valine + tRNA(Val) <=> AMP + Diphosphate + L-Valyl-tRNA(Val) (R03665, EC 6.1.1.9). Catalysed by valyl-tRNA synthetase: FVRRES_11592.
* L-Aspartate => L-Aspartyl-tRNA(Asp). tRNA(Asp) + L-Aspartate + ATP <=> L-Aspartyl-tRNA(Asp) + Diphosphate + AMP (R05577, EC 6.1.1.12). Catalysed by aspartyl-tRNA synthetase: FVRRES_08339; aspartyl-tRNA synthetase: FVRRES_07714; ergosteryl-3beta-O-L-aspartate synthase: FVRRES_02346.
* L-Glutamate => L-Glutamyl-tRNA(Glu). tRNA(Glu) + L-Glutamate + ATP <=> L-Glutamyl-tRNA(Glu) + Diphosphate + AMP (R05578, EC 6.1.1.17). Catalysed by glutamyl-tRNA synthetase: FVRRES_07178, FVRRES_07684.
* L-Serine => L-Seryl-tRNA(Sec). ATP + L-Serine + tRNA(Sec) <=> AMP + Diphosphate + L-Seryl-tRNA(Sec) (R08218, EC 6.1.1.11). Catalysed by seryl-tRNA synthetase: FVRRES_07266, FVRRES_07474.
